One subsystem of AGORA2 Bifidobacterium adolescentis ERR2221322, a genome-scale metabolic model of Bifidobacterium adolescentis ERR2221322, version 2.01: 20 reactions and 11 genes.

reaction | equation | compartment | EC | gene rule | PMID
(R)-2,3-Dihydroxy-3-methylpentanoate:NADP+ oxidoreductase | (R)-2,3-Dihydroxy-3-methylpentanoate + NADP+ <=> (R)-3-Hydroxy-3-methyl-2-oxopentanoate + H+ + NADPH | cytosol | 1.1.1.86 | ERR2221322.contigs.RAST.CDS.1751 or ERR2221322.contigs.RAST.CDS.1750 | -
(S)-2-Aceto-2-hydroxybutanoate isomerase | (S)-2-Aceto-2-hydroxybutanoate <=> (R)-3-Hydroxy-3-methyl-2-oxopentanoate | cytosol | 1.1.1.86, 5.4.99.3 | ERR2221322.contigs.RAST.CDS.1751 or ERR2221322.contigs.RAST.CDS.1750 | -
dihydroxy-acid dehydratase (2,3-dihydroxy-3-methylbutanoate) | (R)-2,3-Dihydroxy-3-methylbutanoate => 3-methyl-2-oxobutanoate + H2O | cytosol | 4.2.1.9 | ERR2221322.contigs.RAST.CDS.1257 | -
3-methyl-2-oxobutanoate synthase | 3-Carboxy-3-hydroxy-4-methylpentanoate + CoA + H+ <=> 3-methyl-2-oxobutanoate + Acetyl-CoA + H2O | cytosol | 2.3.3.13, 4.1.3.12 | ERR2221322.contigs.RAST.CDS.1672 | -
Valine Transaminase | 2-Oxoglutarate + L-valine <=> 3-methyl-2-oxobutanoate + L-glutamate | cytosol | 2.6.1.42, 2.6.1.6 | ERR2221322.contigs.RAST.CDS.1013 | -
Valine-pyruvate aminotransferase, reversible | Pyruvate + L-valine <=> 3-methyl-2-oxobutanoate + L-alanine | cytosol | 2.6.1.66 | ERR2221322.contigs.RAST.CDS.708 | -
Isoleucine Transaminase | 2-Oxoglutarate + L-isoleucine <=> 3-methyl-2-oxopentanoate + L-glutamate | cytosol | 2.6.1.42 | ERR2221322.contigs.RAST.CDS.1013 | -
2-oxoisovalerate dehydrogenase (acylating; 3-methyl-2-oxopentanoate) | 3-methyl-2-oxopentanoate + CoA + NAD+ => 2-methylbutanoyl-CoA(4-) + CO2 + NADH | cytosol | 1.2.1.25 | - | -
Leucine Transaminase | 2-Oxoglutarate + L-leucine <=> 4-methyl-2-oxopentanoate + L-glutamate | cytosol | 2.6.1.42, 2.6.1.6, 2.6.1.67 | ERR2221322.contigs.RAST.CDS.1013 | -
2-oxoisovalerate dehydrogenase (acylating; 4-methyl-2-oxopentaoate) | 4-methyl-2-oxopentanoate + CoA + NAD+ <=> CO2 + Isovaleryl-CoA + NADH | cytosol | 1.2.1.25 | - | -
Dihydroxy-acid dehydratase (2,3-dihydroxy-3-methylpentanoate) | (R)-2,3-Dihydroxy-3-methylpentanoate => 3-methyl-2-oxopentanoate + H2O | cytosol | 4.2.1.9 | ERR2221322.contigs.RAST.CDS.1257 | -
3-isopropylmalate dehydrogenase (EC 1.1.1.85) | 3-Carboxy-2-hydroxy-4-methylpentanoate + NAD+ <=> 3-Carboxy-4-methyl-2-oxopentanoate + H+ + NADH | cytosol | 1.1.1.85 | ERR2221322.contigs.RAST.CDS.504 | -
3-isopropylmalate dehydratase | 3-Carboxy-2-hydroxy-4-methylpentanoate <=> 2-Isopropylmaleate + H2O | cytosol | 4.2.1.33 | ERR2221322.contigs.RAST.CDS.1635 or ERR2221322.contigs.RAST.CDS.1636 or (ERR2221322.contigs.RAST.CDS.1635 and ERR2221322.contigs.RAST.CDS.1636) | -
2-isopropylmalate hydratase | 2-Isopropylmaleate + H2O <=> 3-Carboxy-3-hydroxy-4-methylpentanoate | cytosol | 4.2.1.33 | ERR2221322.contigs.RAST.CDS.1635 or ERR2221322.contigs.RAST.CDS.1636 or (ERR2221322.contigs.RAST.CDS.1635 and ERR2221322.contigs.RAST.CDS.1636) | -
ketol-acid reductoisomerase (2,3-dihydroxy-3-methylbutanoate) | (R)-2,3-Dihydroxy-3-methylbutanoate + NADP+ <=> (S)-2-Acetolactate + H+ + NADPH | cytosol | 1.1.1.86 | ERR2221322.contigs.RAST.CDS.1750 or ERR2221322.contigs.RAST.CDS.1751 | -
2-Acetolactate pyruvate-lyase (carboxylating) | (S)-2-Acetolactate + Thiamine diphosphate <=> Hydroxy ethyl Thiamin diphosphate + Pyruvate | cytosol | 2.2.1.6 | ERR2221322.contigs.RAST.CDS.1597 and ERR2221322.contigs.RAST.CDS.1596 | -
(S)-2-Aceto-2-hydroxybutanoate pyruvate-lyase (carboxylating) | 2-Oxobutanoate + Hydroxy ethyl Thiamin diphosphate <=> (S)-2-Aceto-2-hydroxybutanoate + Thiamine diphosphate | cytosol | 2.2.1.6 | ERR2221322.contigs.RAST.CDS.1597 and ERR2221322.contigs.RAST.CDS.1596 | -
pyruvatethiamin diphosphate acetaldehydetransferase | H+ + Pyruvate + Thiamine diphosphate => CO2 + Hydroxy ethyl Thiamin diphosphate | cytosol | 2.2.1.6 | ERR2221322.contigs.RAST.CDS.1597 and ERR2221322.contigs.RAST.CDS.1596 | -
(S)-2-Acetolactate isomerase | (S)-2-Acetolactate <=> 2-Oxo-3-hydroxyisovalerate | cytosol | 5.4.99.3, 1.1.1.86 | ERR2221322.contigs.RAST.CDS.1751 or ERR2221322.contigs.RAST.CDS.1750 | -
ketol-acid reductoisomerase (2,3-dihydroxy-3-methylbutanoate) | (R)-2,3-Dihydroxy-3-methylbutanoate + NADP+ <=> 2-Oxo-3-hydroxyisovalerate + H+ + NADPH | cytosol | 1.1.1.86 | ERR2221322.contigs.RAST.CDS.1751 or ERR2221322.contigs.RAST.CDS.1750 | -

Subsystem: Valine, leucine, and isoleucine metabolism